# RNA biosynthesis > RNA polymerase III-dependent transcription > TATA-box-binding protein (TBP)

Organism: Aegilops tauschii
Source: MapMan bin assignment (PLAZA 5.0)

Genes assigned to this bin (3):
- AET0Gv20170700
- AET5Gv20073800
- AET4Gv20024700

Identifier: 15.4.1
Parent bin: RNA biosynthesis > RNA polymerase III-dependent transcription
